Pathway: Glycerolipid metabolism - Ampullimonas aquatilis
KEGG pathway aaqa00561
Organism: Ampullimonas aquatilis (Prokaryotes > Bacteria > Betaproteobacteria > Ampullimonas)
The steps and any description are KEGG's general ones. This genome's genes are matched to them by orthology.
Only part of this genome's gene assignments is listed here.
Class: Metabolism > Lipid metabolism

[Reactions]
1,2-Diacyl-sn-glycerol => 1,2-Diacyl-3-alpha-D-glucosyl-sn-glycerol. UDP-glucose + 1,2-Diacyl-sn-glycerol <=> UDP + 1,2-Diacyl-3-alpha-D-glucosyl-sn-glycerol (R10850, EC 2.4.1.337). Catalysed by 1,2-diacylglycerol 3-alpha-glucosyltransferase/glucuronosyltransferase: ACMYR3_12385.
